Lipid IV(A) biosynthesis in Pseudoalteromonas ruthenica

Class: Glycolipid biosynthesis. Proteins placed by automatic annotation (unreviewed entries).

Sub-pathway: lipid IV(A) from (3R)-3-hydroxytetradecanoyl-[acyl-carrier-protein] and UDP-N-acetyl-alpha-D-glucosamine
Step 1 of 6: acyl-[acyl-carrier-protein]--UDP-N-acetylglucosamine O-acyltransferase (EC 2.3.1.129). Genes: lpxA (TW72_17185, A0A0F4PL77)
  a (3R)-hydroxyacyl-[ACP] + UDP-N-acetyl-alpha-D-glucosamine = a UDP-3-O-[(3R)-3-hydroxyacyl]-N-acetyl-alpha-D-glucosamine + holo-[ACP] [RHEA:67812]
Step 2 of 6: UDP-3-O-acyl-N-acetylglucosamine deacetylase (EC 3.5.1.108). Genes: lpxC (TW72_13575, A0A0F4PHT3)
  a UDP-3-O-[(3R)-3-hydroxyacyl]-N-acetyl-alpha-D-glucosamine + H2O = a UDP-3-O-[(3R)-3-hydroxyacyl]-alpha-D-glucosamine + acetate [RHEA:67816]
Step 6 of 6: tetraacyldisaccharide 4'-kinase (EC 2.7.1.130). Genes: lpxK (TW72_09130, A0A0F4PWE5)
  a lipid A disaccharide + ATP = a lipid IVA + ADP + H(+) [RHEA:67840]
